Pathway: Arginine and proline metabolism - Lentisphaerae bacterium WC36
KEGG pathway lbac00330
Organism: Lentisphaerae bacterium WC36 (Prokaryotes > Bacteria > Lentisphaerota > unclassified Lentisphaerota)
The steps and any description are KEGG's general ones. This genome's genes are matched to them by orthology.
Only part of this genome's gene assignments is listed here.
Class: Metabolism > Amino acid metabolism

Proline biosynthesis, glutamate => proline (module M00015, complete in this genome)
1) L-Glutamate => L-Glutamyl 5-phosphate. ATP + L-Glutamate <=> ADP + L-Glutamyl 5-phosphate (R00239, EC 2.7.2.11). Catalysed by glutamate 5-kinase: proB (LJT99_08325).
2) L-Glutamyl 5-phosphate => L-Glutamate 5-semialdehyde. Reaction R03313.
3) L-Glutamate 5-semialdehyde <=> (S)-1-Pyrroline-5-carboxylate. L-Glutamate 5-semialdehyde <=> (S)-1-Pyrroline-5-carboxylate + H2O (R03314). Non-enzymatic.
4) (S)-1-Pyrroline-5-carboxylate <=> L-Proline. L-Proline + NADP+ <=> (S)-1-Pyrroline-5-carboxylate + NADPH + H+ (R01251, EC 1.5.1.2). Catalysed by pyrroline-5-carboxylate reductase: proC (LJT99_05115).

Further reactions
* S-Adenosylmethioninamine + Putrescine => Spermidine. S-Adenosylmethioninamine + Putrescine <=> 5'-Methylthioadenosine + Spermidine (R01920, EC 2.5.1.16). Catalysed by spermidine synthase: speE (LJT99_11220).
* (S)-1-Pyrroline-5-carboxylate <=> L-Proline. L-Proline + NAD+ <=> (S)-1-Pyrroline-5-carboxylate + NADH + H+ (R01248, EC 1.5.1.2). Catalysed by pyrroline-5-carboxylate reductase: proC.
* L-1-Pyrroline-3-hydroxy-5-carboxylate => Hydroxyproline. Hydroxyproline + NAD+ <=> L-1-Pyrroline-3-hydroxy-5-carboxylate + NADH + H+ (R03291, EC 1.5.1.2). Catalysed by pyrroline-5-carboxylate reductase: proC.
* L-1-Pyrroline-3-hydroxy-5-carboxylate => Hydroxyproline. Hydroxyproline + NADP+ <=> L-1-Pyrroline-3-hydroxy-5-carboxylate + NADPH + H+ (R03293, EC 1.5.1.2). Catalysed by pyrroline-5-carboxylate reductase: proC.

Modules complete in this genome
* Proline biosynthesis, glutamate => proline (M00015)
